Menaquinone biosynthesis in Deinococcus geothermalis DSM 11300

Class: Quinol/quinone metabolism. Proteins placed by automatic annotation (unreviewed entries).

Sub-pathway: menaquinol from 1,4-dihydroxy-2-naphthoate
Step 2 of 2: demethylmenaquinone methyltransferase (EC 2.1.1.163). Genes: menG (Dgeo_0058, Q1J2C3)
  a 2-demethylmenaquinol + S-adenosyl-L-methionine = a menaquinol + S-adenosyl-L-homocysteine + H(+) [RHEA:42640]

Not placed at a step:
Member: futalosine hydrolase (EC 3.2.2.26). Genes: mqnB (Dgeo_0447, Q1J184)
  futalosine + H2O = dehypoxanthine futalosine + hypoxanthine [RHEA:25904]
Member: aminodeoxyfutalosine synthase (EC 2.5.1.120). Genes: mqnE (Dgeo_2097, Q1IWJ3)
  3-[(1-carboxyvinyl)-oxy]benzoate + S-adenosyl-L-methionine + H2O = 6-amino-6-deoxyfutalosine + hydrogencarbonate + L-methionine + H(+) [RHEA:33075]
Member: cyclic dehypoxanthinyl futalosine synthase (EC 1.21.98.1). Genes: mqnC (Dgeo_1998, Q1IWU2)
  dehypoxanthine futalosine + S-adenosyl-L-methionine = cyclic dehypoxanthinylfutalosinate + 5'-deoxyadenosine + L-methionine + H(+) [RHEA:33083]
Member: 5,8-dihydroxy-2-naphthoate synthase (EC 4.1.99.29). Genes: mqnD (Dgeo_1810, Q1IXC9)
  cyclic dehypoxanthinylfutalosinate = 1,4-dihydroxy-6-naphthoate + dihydroxyacetone [RHEA:33087]
Member: chorismate dehydratase (EC 4.2.1.151). Genes: mqnA (Dgeo_2099, Q1IWJ1)
  chorismate = 3-[(1-carboxyvinyl)-oxy]benzoate + H2O [RHEA:40051]
Other members. Genes: Dgeo_0393 (Q1J1D8)
